# Protein biosynthesis > ribosome biogenesis > large ribosomal subunit (LSU) > LSU processome > pre-60S ribosomal subunit nuclear export > export factor (ARX1)

Organism: Utricularia gibba
Source: MapMan bin assignment (PLAZA 5.0)

Genes assigned to this bin (2):
- unitig_8.g4458
- unitig_578.g15902

Identifier: 17.1.2.2.2.2
Parent bin: Protein biosynthesis > ribosome biogenesis > large ribosomal subunit (LSU) > LSU processome > pre-60S ribosomal subunit nuclear export
